(R)-pantothenate biosynthesis in Clavibacter sepedonicus

Class: Cofactor biosynthesis. Proteins placed by automatic annotation (unreviewed entries).

Sub-pathway: (R)-pantoate from 3-methyl-2-oxobutanoate
Step 1 of 2: 3-methyl-2-oxobutanoate hydroxymethyltransferase (EC 2.1.2.11). Genes: panB (CMS1616, B0RBZ8)
  (6R)-5,10-methylene-5,6,7,8-tetrahydrofolate + 3-methyl-2-oxobutanoate + H2O = 2-dehydropantoate + (6S)-5,6,7,8-tetrahydrofolate [RHEA:11824]
Step 2 of 2: 2-dehydropantoate 2-reductase (EC 1.1.1.169). Genes: CMS1839 (B0RDY5)
  (R)-pantoate + NADP(+) = 2-dehydropantoate + NADPH + H(+) [RHEA:16233]

Sub-pathway: beta-alanine from L-aspartate
Step 1 of 1: aspartate 1-decarboxylase (EC 4.1.1.11). Genes: panD (CMS0449, B0RCH0)
  L-aspartate + H(+) = beta-alanine + CO2 [RHEA:19497]

Sub-pathway: (R)-pantothenate from (R)-pantoate and beta-alanine
Step 1 of 1: pantoate--beta-alanine ligase (AMP-forming) (EC 6.3.2.1). Genes: panC (CMS0108, B0RHX3)
  (R)-pantoate + beta-alanine + ATP = (R)-pantothenate + AMP + diphosphate + H(+) [RHEA:10912]
